A KEGG organism pathway
Organism: Actinomadura madurae (Prokaryotes > Bacteria > Actinomycetota > Actinomadura)
Genes are placed on KEGG's reference pathway by orthology. The organism may not use every step.

Reaction sequence 1 (genes listed for only part of it)
(1) CO2 + D-Ribulose 1,5-bisphosphate => 3-Phospho-D-glycerate. D-Ribulose 1,5-bisphosphate + CO2 + H2O <=> 2 3-Phospho-D-glycerate (R00024, EC 4.1.1.39). Catalysed by ribulose-bisphosphate carboxylase large chain: LUW76_11465; ribulose-bisphosphate carboxylase small chain: LUW76_11460.
(2) 3-Phospho-D-glycerate => 3-Phospho-D-glyceroyl phosphate. ATP + 3-Phospho-D-glycerate <=> ADP + 3-Phospho-D-glyceroyl phosphate (R01512, EC 2.7.2.3). Catalysed by phosphoglycerate kinase: LUW76_04510.
(3) 3-Phospho-D-glyceroyl phosphate => D-Glyceraldehyde 3-phosphate. D-Glyceraldehyde 3-phosphate + Orthophosphate + NAD+ <=> 3-Phospho-D-glyceroyl phosphate + NADH + H+ (R01061, EC 1.2.1.12). Catalysed by glyceraldehyde 3-phosphate dehydrogenase (phosphorylating): gap (LUW76_04515), gap (LUW76_09640).
(4) D-Glyceraldehyde 3-phosphate <=> Glycerone phosphate (R01015, EC 5.3.1.1). Catalysed by triosephosphate isomerase (TIM): tpiA (LUW76_04505).
(5) D-Glyceraldehyde 3-phosphate + Glycerone phosphate => D-Fructose 1,6-bisphosphate. D-Fructose 1,6-bisphosphate <=> Glycerone phosphate + D-Glyceraldehyde 3-phosphate (R01068, EC 4.1.2.13). Catalysed by fructose-bisphosphate aldolase, class II: LUW76_06855, fbaA (LUW76_24720).
(6) D-Fructose 1,6-bisphosphate => D-Fructose 6-phosphate. D-Fructose 1,6-bisphosphate + H2O <=> D-Fructose 6-phosphate + Orthophosphate (R00762, EC 3.1.3.11). Catalysed by fructose-1,6-bisphosphatase II: glpX (LUW76_16425).
(7) D-Fructose 6-phosphate + D-Glyceraldehyde 3-phosphate <=> D-Erythrose 4-phosphate + D-Xylulose 5-phosphate (R01067, EC 2.2.1.1). Catalysed by transketolase: LUW76_45040, tkt (LUW76_04225).
(8) D-Erythrose 4-phosphate + Glycerone phosphate => Sedoheptulose 1,7-bisphosphate. Sedoheptulose 1,7-bisphosphate <=> Glycerone phosphate + D-Erythrose 4-phosphate (R01829, EC 4.1.2.13). Catalysed by fructose-bisphosphate aldolase, class II: LUW76_06855, fbaA.
(9) From the product of step 7: D-Erythrose 4-phosphate + D-Fructose 6-phosphate => Sedoheptulose 7-phosphate + D-Glyceraldehyde 3-phosphate. Sedoheptulose 7-phosphate + D-Glyceraldehyde 3-phosphate <=> D-Erythrose 4-phosphate + D-Fructose 6-phosphate (R08575, EC 2.2.1.2). Catalysed by transaldolase: tal (LUW76_04230).
(10) From the product of step 8: Sedoheptulose 1,7-bisphosphate => Sedoheptulose 7-phosphate. Reaction R01845. No gene is listed for this step.
(11) Sedoheptulose 7-phosphate + D-Glyceraldehyde 3-phosphate <=> D-Ribose 5-phosphate + D-Xylulose 5-phosphate (R01641, EC 2.2.1.1). Catalysed by transketolase: LUW76_45040, tkt.
(12) D-Ribose 5-phosphate <=> D-Ribulose 5-phosphate (R01056, EC 5.3.1.6). Catalysed by ribose 5-phosphate isomerase B: LUW76_13345.
(13) From the product of step 11: D-Xylulose 5-phosphate => D-Ribulose 5-phosphate. D-Ribulose 5-phosphate <=> D-Xylulose 5-phosphate (R01529, EC 5.1.3.1). Catalysed by ribulose-phosphate 3-epimerase: rpe (LUW76_42090).
(14) D-Ribulose 5-phosphate => D-Ribulose 1,5-bisphosphate. ATP + D-Ribulose 5-phosphate <=> ADP + D-Ribulose 1,5-bisphosphate (R01523, EC 2.7.1.19). Catalysed by phosphoribulokinase: LUW76_11495.

Reaction sequence 2
(1) Phosphoenolpyruvate + CO2 => Oxaloacetate. Orthophosphate + Oxaloacetate <=> H2O + Phosphoenolpyruvate + CO2 (R00345, EC 4.1.1.31). Catalysed by phosphoenolpyruvate carboxylase: LUW76_18545.
(2) Oxaloacetate => (S)-Malate. (S)-Malate + NAD+ <=> Oxaloacetate + NADH + H+ (R00342, EC 1.1.1.37). Catalysed by malate dehydrogenase: LUW76_18990.

Further reactions
- Pyruvate => Phosphoenolpyruvate. ATP + Pyruvate + Orthophosphate <=> AMP + Phosphoenolpyruvate + Diphosphate (R00206, EC 2.7.9.1). Catalysed by pyruvate, orthophosphate dikinase: ppdK (LUW76_40800).

Name of this pathway: Carbon fixation in photosynthetic organisms - Actinomadura madurae
KEGG pathway amaz00710
Class: Metabolism > Energy metabolism

Modules complete in this genome
- CAM (Crassulacean acid metabolism), dark (M00168)
- Reductive pentose phosphate cycle (Calvin cycle) (M00165)
